# Cationic antimicrobial peptide (CAMP) resistance - Sideroxyarcus emersonii
KEGG pathway seme01503
Organism: Sideroxyarcus emersonii (Prokaryotes > Bacteria > Betaproteobacteria > Sideroxyarcus)
Genes are placed on KEGG's reference pathway by orthology. The organism may not use every step.
Class: Human Diseases > Drug resistance: antimicrobial

[Interactions and regulation (reference wiring, genes placed by orthology)]
  MIZ01_1078 [acrA] binds MIZ01_1079 [acrB].
  The complex of MIZ01_1078 [acrA] + MIZ01_1079 [acrB] binds MIZ01_1009 [tolC]/MIZ01_2651 [tolC].
  MIZ01_1431 [lpxA] activates KDO2-lipid A.

[Genes]
  MIZ01_1161: undecaprenyl-phosphate 4-deoxy-4-formamido-L-arabinose transferase [K10012; EC 2.4.2.53]
  MIZ01_1164: putative 4-deoxy-4-formamido-L-arabinose-phosphoundecaprenol deformylase ArnD [K13014; EC 3.5.1.-]
  MIZ01_1783: N-acetylmuramoyl-L-alanine amidase AmiC [K01448; EC 3.5.1.28]
  MIZ01_1700: periplasmic pH-dependent serine endoprotease DegQ [K04771; EC 3.4.21.107]
  MIZ01_0105: thiol:disulfide interchange protein DsbA [K03673; EC 1.8.4.15]
  MIZ01_1078: multidrug/solvent efflux pump periplasmic linker protein MepA [K03585]
  MIZ01_1079: multidrug efflux pump subunit AcrB [K18138]
  MIZ01_1009: outer membrane protein TolC [K12340]
  MIZ01_2651: outer membrane protein TolC [K12340]
  MIZ01_1431: acyl-[acyl-carrier-protein]--UDP-N-acetylglucosamine O-acyltransferase [K00677; EC 2.3.1.129]
